vitamin K metabolic pathway
Rattus rattus, Rat Genome Database Pathway Ontology annotations

Those metabolic reactions involving vitamin K - a fat-soluble vitamin which represents a group of related compounds. The K1 form is found in plants; other forms are synthesized by bacteria, including species present in the microflora of the human gut. Vitamin K is an essential cofactor in the modification reaction of vitamin K-dependent proteins.

Identifier: PW:0001016
Parent terms: is a fat-soluble vitamin metabolic pathway
Child terms with annotated genes: vitamin K cycle pathway (1)
Evidence codes: ISO sequence orthology

Genes annotated directly (3):
- Nqo1 (NAD(P)H quinone dehydrogenase 1): ISO from SMPDB
- F2 (coagulation factor II, thrombin): ISO from SMPDB
- Vkorc1 (vitamin K epoxide reductase complex subunit 1): ISO from SMPDB
